propranolol pharmacodynamics pathway
Sus scrofa, Rat Genome Database Pathway Ontology annotations

The pathway of propanolol-target interaction and of the biochemical or physiological responses to drug. The drug is non-selective blocker of adrenergic receptor beta. Genetic variations can cause differences in the response of the organism to the drug.

Identifier: PW:0001854
Parent terms: is a propranolol drug pathway
Evidence codes: ISO sequence orthology

Genes annotated directly: ISO from SMPDB (60):
ABCC8, ABCC9, ADRB1, AGTR1, ALG10, ATP1A1, ATP1A2, ATP1A3, ATP1A4, ATP1B1, ATP1B2, ATP1B3, ATP1B4, ATP2A2, CACNA1C, CACNA1G, CACNA1H, CACNA2D2, CACNB1, CALM1, CHRM2, DLG1, FXYD2, HCN4, ITPR1,
KCNA5, KCND3, KCNE1, KCNE2, KCNH2, KCNIP2, KCNJ11, KCNJ2, KCNJ3, KCNJ4, KCNJ5, KCNJ8, KCNK1, KCNQ1, MYLK, PLCB1, PLN, PRKACA, PRKAR1A, RYR2, SCN5A, SLC8A1, SNTA1, SNTB1, SNTB2,
TNNC1, TNNC2, TNNI1, TNNI2, TNNI3, TNNT1, TNNT2, TNNT3, TPM1, TPM2
